Propanoyl-CoA degradation in Bradyrhizobium frederickii

Class: Metabolic intermediate metabolism. Proteins placed by automatic annotation (unreviewed entries).

Sub-pathway: succinyl-CoA from propanoyl-CoA
Step 1 of 3: propionyl-CoA carboxylase (EC 6.4.1.3). Genes: E4K66_19055 (A0A4Y9L6G0)
  propanoyl-CoA + hydrogencarbonate + ATP = (S)-methylmalonyl-CoA + ADP + phosphate + H(+) [RHEA:23720]
